A KEGG organism pathway
Organism: Planococcus shixiaomingii (Prokaryotes > Bacteria > Bacilli > Planococcus)
Derived from the reference map by orthology, which does not show that the pathway is active here.
Only part of this genome's gene assignments is listed here.

[Interactions and regulation (reference wiring, genes placed by orthology)]
* QWY21_05505 [MMAB]/QWY21_15735 [MMAB] activates Cob(II)alamin by binding.
* Cobamide coenzyme activates scpA/QWY21_08710 [MUT].
* Cobamide coenzyme binds meaB.
* meaB binds scpA/QWY21_08710 [MUT].

[Genes]
* QWY21_05505: cob(I)yrinic acid a,c-diamide adenosyltransferase [K00798; EC 2.5.1.17]
* QWY21_15735: cob(I)yrinic acid a,c-diamide adenosyltransferase [K00798; EC 2.5.1.17]
* QWY21_08710: methylmalonyl-CoA mutase family protein [K01847; EC 5.4.99.2]
* scpA (QWY21_08715): (GenBank) methylmalonyl-CoA mutase [K01847; EC 5.4.99.2]
* meaB (QWY21_08720): GTPase [K07588; EC 3.6.5.-]

The pathway described above: Cobalamin transport and metabolism - Planococcus shixiaomingii
KEGG pathway pshx04980
Class: Organismal Systems > Digestive system
